# SELENOP
Organism: Bos taurus
Protein name: Selenoprotein P

Receptors in cell-cell communication lists:
1. LRP5: listed by ConnectomeDB2025; inferred from the human pair; PMID 37166989
2. LRP6: listed by ConnectomeDB2025; inferred from the human pair; PMID 37166989
3. LRP8: listed by ConnectomeDB2025; inferred from the human pair; PMID 37435859